Organism: Digitaria exilis
Source: MapMan bin assignment (PLAZA 5.0)

DOM34-HBS1 aberrant detection complex (7):
Dexi7B01G0023770 Dexi9A01G0018920 Dexi7B01G0022380 Dexi7A01G0021710 DexiUA01G0016630 Dexi9B01G0018420 Dexi7A01G0023050

Ribosome-associated (RQC) complex (6):
Dexi3A01G0002280, Dexi3A01G0032520, Dexi3B01G0002330, Dexi3B01G0034070, Dexi8A01G0002390, Dexi8B01G0002180

Peptidyl-tRNA hydrolase (2):
Dexi7A01G0016240 Dexi7B01G0016860

MapMan bin: Protein biosynthesis > mRNA quality control > NGD No-Go Decay
Identifier: 17.3.3
Parent bin: Protein biosynthesis > mRNA quality control
Child terms with annotated genes: Protein biosynthesis > mRNA quality control > NGD No-Go Decay > DOM34-HBS1 aberrant mRNA detection complex (7); Protein biosynthesis > mRNA quality control > NGD No-Go Decay > Ribosome-associated Quality Control (RQC) complex (6); Protein biosynthesis > mRNA quality control > NGD No-Go Decay > peptidyl-tRNA hydrolase (VMS1) (2)
